Protein glycosylation in Ipomoea nil

Class: Protein modification. Proteins placed by automatic annotation (unreviewed entries).

Other members. Genes: a4Lea (Q70G69)
